A KEGG organism pathway
Organism: Serinus canaria (common canary) (Eukaryotes > Animals > Birds > Passeriformes)
The steps and any description are KEGG's general ones. This genome's genes are matched to them by orthology.

[Genes]
103812980: C-C chemokine receptor type 5-like [K04180]
CXCR4 (103814274): C-X-C chemokine receptor type 4 [K04189]
CD4 (103812453): T-cell surface glycoprotein CD4 [K06454]
115484528: hepatic lectin-like [K06563]

Name of this pathway: Virion - Human immunodeficiency virus - Serinus canaria (common canary)
KEGG pathway scan03260
Class: Genetic Information Processing > Information processing in viruses
